Aminosugar metabolism in Eggerthella lenta 22C
Subsystem of AGORA2 Eggerthella lenta 22C, a genome-scale metabolic model of Eggerthella lenta 22C, version 2.01. It holds 14 reactions and 36 genes.

- N-acetyl-D-mannosamine 6-phosphate(2-) <=> N-acetyl-D-glucosamine 6-phosphate(2-) in the cytosol. N-acetylmannosamine 6-phosphate epimerase (EC 5.1.3.9), encoded by Eggerthella_lenta_22C.CDS.190 or Eggerthella_lenta_22C.CDS.190_CDS.
- N-acetyl-D-glucosamine 6-phosphate(2-) + H2O => Acetate + D-Glucosamine 6-phosphate in the cytosol. N-Acetylglucosamine-6-Phosphate Deacetylase (EC 3.5.1.25), encoded by Eggerthella_lenta_22C.CDS.188_CDS or Eggerthella_lenta_22C.CDS.188.
- D-Glucosamine 6-phosphate + H2O => D-Fructose 6-phosphate + Ammonium in the cytosol. Glucosamine-6-Phosphate Deaminase (EC 3.5.99.6), encoded by Eggerthella_lenta_22C.CDS.187_CDS or Eggerthella_lenta_22C.CDS.187.
- D-Fructose 6-phosphate + L-glutamine => D-Glucosamine 6-phosphate + L-glutamate in the cytosol. Glutamine-Fructose-6-Phosphate Transaminase (EC 2.6.1.16), encoded by (Eggerthella_lenta_22C.CDS.124_CDS or Eggerthella_lenta_22C.CDS.124) or (Eggerthella_lenta_22C.CDS.2149_CDS or Eggerthella_lenta_22C.CDS.2149).
- UDP-glucosamine <=> UDP-galactosamine in the cytosol. UDPglucosamine 4-epimerase, encoded by Eggerthella_lenta_22C.CDS.1075 or Eggerthella_lenta_22C.CDS.1920 or Eggerthella_lenta_22C.CDS.1920_CDS or Eggerthella_lenta_22C.CDS.1075_CDS.
- N-Acetyl-D-glucosamine 1-phosphate + H+ + UTP => Diphosphate + UDP-N-acetyl-alpha-D-glucosamine(2-) in the cytosol. UDP-N-Acetylglucosamine Diphosphorylase (EC 2.7.7.23), encoded by (Eggerthella_lenta_22C.CDS.1792_CDS or Eggerthella_lenta_22C.CDS.1792) and (Eggerthella_lenta_22C.CDS.1792 or Eggerthella_lenta_22C.CDS.1792_CDS).
- UDP-N-acetyl-alpha-D-glucosamine(2-) <=> UDP-N-acetyl-D-mannosamine in the cytosol. UDP-N-acetylglucosamine 2-epimerase (EC 5.1.3.14), encoded by Eggerthella_lenta_22C.CDS.2767 or Eggerthella_lenta_22C.CDS.1059 or Eggerthella_lenta_22C.CDS.3077_CDS or Eggerthella_lenta_22C.CDS.507_CDS or Eggerthella_lenta_22C.CDS.2767_CDS or Eggerthella_lenta_22C.CDS.507 or Eggerthella_lenta_22C.CDS.1059_CDS or Eggerthella_lenta_22C.CDS.3077.
- UDP-N-acetyl-D-mannosamine + Undecaprenyl diphospho N-acetyl-glucosamine <=> N-Acetyl-beta-D-mannosaminyl-1,4-N-acetyl-D- glucosaminyldiphosphoundecaprenol + H+ + UDP in the cytosol. beta-1,4-N-acetylmannosaminyltransferase (EC 2.4.1.187), no gene assigned.
- H2O + UDP-N-acetyl-alpha-D-glucosamine(2-) <=> N-acetyl-D-mannosamine + H+ + UDP in the cytosol. UDP-N-acetyl-D-glucosamine 2-epimerase (Hydrolysis) (EC 3.2.1.183, 5.1.3.14, 5.1.3.7), encoded by Eggerthella_lenta_22C.CDS.2767 or Eggerthella_lenta_22C.CDS.1059 or Eggerthella_lenta_22C.CDS.3077_CDS or Eggerthella_lenta_22C.CDS.507_CDS or Eggerthella_lenta_22C.CDS.1059_CDS or Eggerthella_lenta_22C.CDS.3077 or Eggerthella_lenta_22C.CDS.2767_CDS or Eggerthella_lenta_22C.CDS.507.
- N-acetyl-D-mannosamine + H2O + Phosphoenolpyruvate => N-acetylneuraminate + phosphate in the cytosol. N-acetylneuraminate synthase (EC 2.5.1.56, 4.1.3.19), encoded by Eggerthella_lenta_22C.CDS.1252_CDS or Eggerthella_lenta_22C.CDS.1252 or Eggerthella_lenta_22C.CDS.1063_CDS or Eggerthella_lenta_22C.CDS.1063.
- N-acetylneuraminate + CTP => CMP-N-acetyl-beta-neuraminate(2-) + Diphosphate in the cytosol. CMP Sialic Acid Synthase (EC 2.7.7.43), encoded by Eggerthella_lenta_22C.CDS.1064_CDS or Eggerthella_lenta_22C.CDS.1253_CDS or Eggerthella_lenta_22C.CDS.1253 or Eggerthella_lenta_22C.CDS.1064.
- UDP-N-acetyl-alpha-D-glucosamine(2-) <=> UDP-N-acetyl-D-galactosamine(2-) in the cytosol. UDP-N-Acetylglucosamine 4-Epimerase (EC 5.1.3.7), encoded by Eggerthella_lenta_22C.CDS.1075 or Eggerthella_lenta_22C.CDS.1920 or Eggerthella_lenta_22C.CDS.1075_CDS or Eggerthella_lenta_22C.CDS.1920_CDS.
- Phosphoenolpyruvate + UDP-N-acetyl-alpha-D-glucosamine(2-) <=> phosphate + UDP-N-acetyl-3-O-(1-carboxyvinyl)-D-glucosamine in the cytosol. UDP-N-acetylglucosamine 1-carboxyvinyltransferase (EC 2.5.1.7), encoded by Eggerthella_lenta_22C.CDS.641 or Eggerthella_lenta_22C.CDS.641_CDS.
- UDP-D-galactose(2-) => UDP-D-galacto-1,4-furanose in the cytosol. UDPgalactopyranose mutase (EC 5.4.99.9), encoded by Eggerthella_lenta_22C.CDS.373 or Eggerthella_lenta_22C.CDS.373_CDS.

Genes: Eggerthella_lenta_22C.CDS.1252_CDS, Eggerthella_lenta_22C.CDS.1252, Eggerthella_lenta_22C.CDS.1063_CDS, Eggerthella_lenta_22C.CDS.1063, Eggerthella_lenta_22C.CDS.188_CDS, Eggerthella_lenta_22C.CDS.188, Eggerthella_lenta_22C.CDS.190, Eggerthella_lenta_22C.CDS.190_CDS, Eggerthella_lenta_22C.CDS.1064_CDS, Eggerthella_lenta_22C.CDS.1253_CDS, Eggerthella_lenta_22C.CDS.1253, Eggerthella_lenta_22C.CDS.1064, Eggerthella_lenta_22C.CDS.1075, Eggerthella_lenta_22C.CDS.1920, Eggerthella_lenta_22C.CDS.1920_CDS, Eggerthella_lenta_22C.CDS.1075_CDS, Eggerthella_lenta_22C.CDS.187_CDS, Eggerthella_lenta_22C.CDS.187, Eggerthella_lenta_22C.CDS.124_CDS, Eggerthella_lenta_22C.CDS.124, Eggerthella_lenta_22C.CDS.2149_CDS, Eggerthella_lenta_22C.CDS.2149, Eggerthella_lenta_22C.CDS.2767, Eggerthella_lenta_22C.CDS.1059, Eggerthella_lenta_22C.CDS.3077_CDS, Eggerthella_lenta_22C.CDS.507_CDS, Eggerthella_lenta_22C.CDS.2767_CDS, Eggerthella_lenta_22C.CDS.507, Eggerthella_lenta_22C.CDS.1059_CDS, Eggerthella_lenta_22C.CDS.3077, Eggerthella_lenta_22C.CDS.641, Eggerthella_lenta_22C.CDS.641_CDS, Eggerthella_lenta_22C.CDS.1792_CDS, Eggerthella_lenta_22C.CDS.1792, Eggerthella_lenta_22C.CDS.373, Eggerthella_lenta_22C.CDS.373_CDS